(1,4)-β-D-xylan degradation

Organism: Phyllostachys edulis
Source: MosobambooCyc enzyme list, placed on PMN pathways by enzyme name (computationally predicted pathway/genome database)

Identifier: PWY-6717
Pathway class: Glycan Degradation; Xylan Degradation
Evidence in the reference record: computational

Summary (from the reference record of this pathway):
Xylan is found in the cell walls of plants and some green and red algae, and is the major constituent of hemicellulose. By far the more common type of xylan is a (1→4)-β-D-xylan, a linear polymer of β-D-xylopyranose residues linked by (1→4) glycosidic bonds. This polysaccharide backbone is often decorated by additional sugars, forming complex polymers such as arabinoxylan and glucuronoxylan. Arabinoxylans have been identified in wheat, rye, barley, oat, rice, sorghum, as well as in some other plants: pangola grass, bamboo shoots and rye grass. Glucuronoxylans and glucuronoarabinoxylans are located mainly in the secondary wall and function as an adhesive by forming covalent and non-covalent bonds with lignin, cellulose and other polymers essential to the integrity of the cell wall. Angiosperm (hardwood) glucuronoxylans also have a high rate of substitution (70–80%) by acetyl groups, at position 2 and/or 3 of the β-D-xylopyranosyl The degradation of cell wall is immensely important in industrial production as a supplement in animal feed, food and beverages, textiles, bleaching and production of biofuels. The main enzymes involved in xylan degradation are the xylanases. These enzymes are produced mainly by microorganisms that break down plant cell walls, but are also present in marine algae, protozoans, crustaceans, insects, snails and seeds of land plants [PMID 9118232]. The principle source of xylanases for the industry are filamentous fungi, since they secrete these enzymes into the medium and their xylanase levels are very high [PMID 15944805]. In recent years there has been a focus on xylanases from extremophiles that can withstand high temperatures and extreme pH found during industrial processes [PMID 21120468]. Due to the complex structure of xylan polymers, degradation requires a number of different types of enzymes working in tandem. These include endoxylanases (EC 3.2.1.8, endo-1,4-β-xylanase; EC 3.2.1.136, glucuronoarabinoxylan endo-1,4-β-xylanase), β-xylosidases (EC 3.2.1.156, oligosaccharide reducing-end xylanase; EC 3.2.1.37, xylan 1,4-β-xylosidase), ferulate esterases (EC 3.1.1.73), acetylxylan esterases (EC 3.1.1.72), α-glucuronidases (EC 3.2.1.139), arabinases (EC 3.2.1.99 and arabinofuranosidases (EC 3.2.1.55).

Reaction steps:
1. a (1→4)-β-D-xylan + n H2O => n (1->4)-β-D-xylan oligosaccharide (EC 3.2.1.8; 3.2.1.8-RXN)
   enzyme: endo-1,4-beta-xylanase, encoded by PH02Gene11908, PH02Gene11910, PH02Gene14150, PH02Gene45661, PH02Gene04137, PH02Gene16733, PH02Gene03087, PH02Gene05021, PH02Gene40110, PH02Gene24290, PH02Gene24291, PH02Gene39142, PH02Gene43280, PH02Gene08417, PH02Gene31201, PH02Gene31202, PH02Gene14908, PH02Gene50337, PH02Gene50921, PH02Gene50746, PH02Gene22226, PH02Gene22227
2. a (1->4)-β-D-xylan oligosaccharide + n H2O => n β-D-xylopyranose (EC 3.2.1.37; 3.2.1.37-RXN)
   no enzyme is linked to this step in the database

Genes (22): PH02Gene11908, PH02Gene11910, PH02Gene14150, PH02Gene45661, PH02Gene04137, PH02Gene16733, PH02Gene03087, PH02Gene05021, PH02Gene40110, PH02Gene24290, PH02Gene24291, PH02Gene39142, PH02Gene43280, PH02Gene08417, PH02Gene31201, PH02Gene31202, PH02Gene14908, PH02Gene50337, PH02Gene50921, PH02Gene50746, PH02Gene22226, PH02Gene22227
